Organism: Natronorubrum tibetense GA33. Proteins placed by automatic annotation (unreviewed entries).

Member: trehalose-phosphatase (EC 3.1.3.12). Genes: C496_14982 (L9VQB7)
  alpha,alpha-trehalose 6-phosphate + H2O = alpha,alpha-trehalose + phosphate [RHEA:23420]

Pathway: trehalose biosynthesis (glycan biosynthesis) in Natronorubrum tibetense GA33.
